Organism: Rattus norvegicus (translated from human by orthology)

Regulation collected from pathway and interaction resources:
Akt1 (RAC-alpha serine/threonine-protein kinase) acts on [this gene product] [HINT, HPRD, Lit-BM-17, PhosphoPoint, SPIKE; PMID 12244133, 12176997, 18624398, 16713569]
Casp6 activates [this gene product] [HPRD, Wang; PMID 15654952]
Sp1 (Transcription factor Sp1) induces transcription of [this gene product] [JASPAR, TRRUST, DoRothEA confidence A; PMID 19583808]
Transcription factors without a cited paper, each regulates transcription of [this gene product]: Tfap2a [ReMap, RegNetwork, TRED, DoRothEA confidence B]
Binding partners, no direction known: A0A8I6GBI7 [HPRD, SPIKE; PMID 9521878, 16713569]; A6HIY4 [HuRI, IntAct; PMID 32296183]; A6HKV2 [BioGRID, HINT, HPRD, SPIKE; PMID 12432088, 11062259, 9412476, 16713569]; A6K2Y2 [HINT, IntAct; PMID 22841549, 33961781]; A6K7T2 [HPRD, SPIKE; PMID 12853457, 16713569]; Alas1 [HuRI, InnateDB, IntAct; PMID 25416956, 32296183]; Skil [HPRD, SPIKE; PMID 15231748, 16713569]; Traf2 [HuRI, IntAct; PMID 25416956, 32296183]; Usp7 [HPRD, SPIKE; PMID 16713569]; Vim [HINT, HPRD, Lit-BM-17, SPIKE; PMID 12244133, 12366696, 16713569]

Target: A6K4P2
Identifier: A6K4P2